Organism: Dioscorea dumetorum
Source: MapMan bin assignment (PLAZA 5.0)

Hydrolase (2):
DDU002G0305 DDU260G0006

Hydrolase (1):
DDU643G0149

Subgroup 3 (1):
DDU550G0695

MapMan bin: Protein homeostasis > ubiquitin-proteasome system > ubiquitin-fold protein deconjugation > RUB deconjugation > deneddylase activities
Identifier: 19.2.3.3.2
Parent bin: Protein homeostasis > ubiquitin-proteasome system > ubiquitin-fold protein deconjugation > RUB deconjugation
Child terms with annotated genes: Protein homeostasis > ubiquitin-proteasome system > ubiquitin-fold protein deconjugation > RUB deconjugation > deneddylase activities > hydrolase (UCH1/2) (2); Protein homeostasis > ubiquitin-proteasome system > ubiquitin-fold protein deconjugation > RUB deconjugation > deneddylase activities > hydrolase (UCH3) (1); Protein homeostasis > ubiquitin-proteasome system > ubiquitin-fold protein deconjugation > RUB deconjugation > deneddylase activities > deneddylase (DEN1) (1)
